L-arabinose degradation via L-ribulose in Tolumonas osonensis

Class: Carbohydrate degradation. Proteins placed by automatic annotation (unreviewed entries).

Sub-pathway: D-xylulose 5-phosphate from L-arabinose (bacterial route)
Step 1 of 3: L-arabinose isomerase (EC 5.3.1.4). Genes: araA (HNR75_001862, A0A841GN85)
  beta-L-arabinopyranose = L-ribulose [RHEA:14821]
Step 2 of 3: ribulokinase (EC 2.7.1.16). Genes: araB (HNR75_000848, A0A841GEB2)
  D-ribulose + ATP = D-ribulose 5-phosphate + ADP + H(+) [RHEA:17601]
  L-ribulose + ATP = L-ribulose 5-phosphate + ADP + H(+) [RHEA:22072]
Step 2 of 3: ribulokinase (EC 2.7.1.16). Genes: araB (HNR75_001864, A0A841G9W9)
  L-ribulose + ATP = L-ribulose 5-phosphate + ADP + H(+) [RHEA:22072]
  D-ribulose + ATP = D-ribulose 5-phosphate + ADP + H(+) [RHEA:17601]
